AMP biosynthesis via salvage pathway in Mycolicibacterium iranicum

Class: Purine metabolism. Proteins placed by automatic annotation (unreviewed entries).

Sub-pathway: AMP from ADP
Step 1 of 1: adenylate kinase (EC 2.7.4.3). Genes: adk (FHR72_001360, A0A839Q2J3)
  AMP + ATP = 2 ADP [RHEA:12973]

Sub-pathway: AMP from adenine
Step 1 of 1: adenine phosphoribosyltransferase (EC 2.4.2.7). Genes: apt (FHR72_001843, A0A839Q7J3)
  AMP + diphosphate = 5-phospho-alpha-D-ribose 1-diphosphate + adenine [RHEA:16609]
